Organism: Mus musculus (translated from human by orthology)
Evidence: text mining, prediction, high-throughput screens or automatic expansion of pathway diagrams; not curated as such by hand

Text-mined or predicted regulation:
Transcription factors without a cited paper, each regulates transcription of [this gene product]: Cebpa, Egr1, Fos, Gata3, Hnf4a, Sox2, Stat1, Tfap2c [PAZAR, DoRothEA confidence D]; Ctcf [HOCOMOCO, PAZAR, DoRothEA confidence C]; Rad21 [ENCODE-proximal]

Target: Necab2
Identifier: Q91ZP9
Protein name: N-terminal EF-hand calcium-binding protein 2